A KEGG organism pathway
Organism: Sciurus carolinensis (gray squirrel) (Eukaryotes > Animals > Mammals > Rodents)
Projected from a reference pathway through KEGG orthologs, so not all of it need apply to this organism.

Interactions and regulation (reference wiring, genes placed by orthology):
* Tlr2 activates Myd88.
* Myd88 activates Irak4/Irak1.
* Irak4/Irak1 activates Tab1/Tab2.
* Nfkb1/Rela dissociates from Nfkbib/Nfkbia/Nfkbie.
* Nfkb1/Rela induces expression of Tnf and Il6.
* Fas activates Fadd.
* Fadd activates Casp8.
* Casp8 activates Casp3/124972492 [CASP3] and Bid.
* Bid activates Bax group (Bax, Bak1, 124974602 [BAK], 124988289 [BAK]).
* Bax group indirectly activates 124961943 [CYC] group (124961943 [CYC], 124962143 [CYC], 124962144 [CYC], 124962145 [CYC], 124962146 [CYC], 124965714 [CYC], 124970186 [CYC], 124979232 [CYC], 124980035 [CYC], 124991556 [CYC], 124991711 [CYC], 124994683 [CYC]).
* 124961943 [CYC] group activates Apaf1.
* Apaf1 activates Casp9.
* Casp9 activates Casp3/124972492 [CASP3].
* Eif2ak2 activates Fadd.
* Rigi activates Mavs.
* Mavs activates the complex of Traf6 + Map3k7 + Tab1/Tab2 and Traf3.
* The complex of Traf6 + Map3k7 + Tab1/Tab2 activates Chuk/Ikbkb/Ikbkg by phosphorylation.
* Chuk/Ikbkb/Ikbkg phosphorylates Nfkbib/Nfkbia/Nfkbie.
* Traf3 activates the complex of Tbk1 + Ikbke.
* The complex of Tbk1 + Ikbke activates Irf7 and Irf3 by phosphorylation.
* Irf3 induces expression of 124964632 [IFNA] group (124964632 [IFNA], 124964656 [IFNA], 124964659 [IFNA], 124964665 [IFNA], 124964666 [IFNA], 124964667 [IFNA], 124964668 [IFNA], 124964675 [IFNA], 124964679 [IFNA], 124964683 [IFNA], 124964869 [IFNA]) and Ifnb1 group (Ifnb1, 124963924 [IFNB], 124963958 [IFNB], 124964114 [IFNB], 124965019 [IFNB]).
* Irf7 induces expression of 124964632 [IFNA] group and Ifnb1 group.
* 124964656 [IFNA] group (Ifnb1, 124964632 [IFNA], 124964656 [IFNA], 124964659 [IFNA], 124964665 [IFNA], 124964666 [IFNA], 124964667 [IFNA], 124964668 [IFNA], 124964675 [IFNA], 124964679 [IFNA], 124964683 [IFNA], 124964869 [IFNA], 124963924 [IFNB], 124963958 [IFNB], 124964114 [IFNB], 124965019 [IFNB]) activates Ifnar1/Ifnar2.
* Ifnar1/Ifnar2 activates Jak1 and Tyk2.
* Jak1 activates the complex of Stat1 + Stat2 + Irf9.
* The complex of Stat1 + Stat2 + Irf9 induces expression of Eif2ak2, 124991784 [OAS], Irf7, Cxcl10 and Isg15.
* Tyk2 activates the complex of Stat1 + Stat2 + Irf9.
* The complex of Tap1/Tap2 + Tapbp binds the complex of Pdia3/124980447 [PDIA3] + Calr/124963061 [CALR].
* The complex of Pdia3/124980447 [PDIA3] + Calr/124963061 [CALR] binds 124988087 [MHC1] group (124988087 [MHC1], 124988293 [MHC1], 124988294 [MHC1], 124988326 [MHC1], 124988327 [MHC1], 124988380 [MHC1], 124989788 [MHC1]).
* 124988087 [MHC1] group binds B2m.
* Usp7 activates Tp53.
* Tp53 induces expression of Cdkn1a, Gadd45g/Gadd45b/Gadd45a, Bax, Bak1/124974602 [BAK]/124988289 [BAK], Ddb2 and Polk.
* Traf3/Traf5 indirectly activates Pik3cd group (Pik3cd, Pik3cb, Pik3ca, Pik3r2, Pik3r1) and Map3k14.
* Map3k14 activates Chuk by phosphorylation.
* Chuk activates Relb/Nfkb2 by phosphorylation.
* Relb/Nfkb2 induces expression of Fcer2, Entpd8 group (Entpd8, Entpd3, Entpd1, 124985782 [ENTPD1_3_8]), Cd40, Cd44, Itgal, Icam1, Vim, Tnfaip3 and Bcl2.
* Pik3cd group activates Phosphatidylinositol-3,4,5-trisphosphate.
* Phosphatidylinositol-3,4,5-trisphosphate activates Akt3/Akt2/Akt1.
* Nfkb1/Rela induces expression of Fcer2, Entpd8 group, Cd40, Cd44, Itgal, Icam1, Vim, Tnfaip3 and Bcl2.
* Mdm2/124971738 [MDM2] inhibits Tp53 by ubiquitination.
* Tradd indirectly activates Map3k14.
* Tradd activates the complex of Traf6 + Tab1/Tab2 + Map3k7 and the complex of Traf2 + Ripk1.
* The complex of Traf2 + Ripk1 activates Map2k3/Map2k6.
* Map2k3/Map2k6 activates Mapk12 group (Mapk12, Mapk11, Mapk14, Mapk13, 124978202 [P38]) by phosphorylation.
* Mapk12 group activates Fam228a/Jun by phosphorylation.
* Fam228a/Jun induces expression of Fcer2, Entpd8 group, Cd40, Cd44, Itgal, Icam1, Vim, Tnfaip3 and Bcl2.
* Map3k7 activates Chuk/Ikbkb/Ikbkg and Map2k4/Map2k7 by phosphorylation.
* Map2k4/Map2k7 activates Mapk8/Mapk9/Mapk10 by phosphorylation.
* Mapk8/Mapk9/Mapk10 activates Fam228a/Jun by phosphorylation.
* Nedd4 inhibits Lyn and Syk by ubiquitination.
* Syk activates Pik3cd group.
* Pik3cd group activates Rac1/124971456 [RAC1].
* Lyn activates Pik3cd group.
* Jak3 activates the complex of Stat1 + Stat3.
* Skp2 inhibits Cdkn1b by ubiquitination.
* Cdkn1b inhibits the complex of Cdk4/Cdk6 + Ccnd1/Ccnd2/Ccnd3 and the complex of Cdk2 + Ccna1 group (Ccna1, Ccna2, Ccne1, Ccne2).
* The complex of Cdk2 + Ccna1 group phosphorylates Rb1.
* Rb1 dissociates from E2f1/E2f2/E2f3.
* The complex of Cdk4/Cdk6 + Ccnd1/Ccnd2/Ccnd3 phosphorylates Rb1.
* Cdkn1a inhibits the complex of Cdk4/Cdk6 + Ccnd1/Ccnd2/Ccnd3 and the complex of Cdk2 + Ccna1 group.
* Skp2 activates Rb1 by ubiquitination.
* 124974743 [IGH] activates Lyn and Syk.
* Syk activates the complex of Btk + Blnk.
* Syk indirectly activates Syk.
* The complex of Btk + Blnk activates Plcg2.
* Plcg2 activates D-myo-Inositol 1,4,5-trisphosphate.
* Lyn activates the complex of Btk + Blnk.
* Lyn indirectly activates Lyn.

Genes:
* Pik3cd (124963509): phosphatidylinositol 4,5-bisphosphate 3-kinase catalytic subunit delta isoform isoform X1 [K00922; EC 2.7.1.153]
* Pik3cb (124993166): phosphatidylinositol 4,5-bisphosphate 3-kinase catalytic subunit beta isoform [K00922; EC 2.7.1.153]
* Pik3ca (124993330): phosphatidylinositol 4,5-bisphosphate 3-kinase catalytic subunit alpha isoform [K00922; EC 2.7.1.153]
* Entpd8 (124964693): ectonucleoside triphosphate diphosphohydrolase 8-like [K01510; EC 3.6.1.5]
* Entpd3 (124969384): ectonucleoside triphosphate diphosphohydrolase 3 [K01510; EC 3.6.1.5]
* Entpd1 (124984952): ectonucleoside triphosphate diphosphohydrolase 1-like [K01510; EC 3.6.1.5]
* 124985782: LOW QUALITY PROTEIN: ectonucleoside triphosphate diphosphohydrolase 1-like [K01510; EC 3.6.1.5]
* Apaf1 (124982341): apoptotic protease-activating factor [K02084]
* Cdk4 (124983907): cyclin-dependent kinase 4 [K02089; EC 2.7.11.22]
* Cdk6 (124990984): cyclin-dependent kinase 6 [K02091; EC 2.7.11.22]
* Bax (124966672): apoptosis regulator BAX [K02159]
* Bcl2 (124965545): apoptosis regulator Bcl-2 [K02161]
* 124972492: LOW QUALITY PROTEIN: caspase-3-like [K02187; EC 3.4.22.56]
* Casp3 (124983898): caspase-3 isoform X1 [K02187; EC 3.4.22.56]
* Cdk2 (124982038): cyclin-dependent kinase 2 isoform X1 [K02206; EC 2.7.11.22]
* Fadd (124960510): FAS-associated death domain protein [K02373]
* Nfkb1 (124994613): nuclear factor NF-kappa-B p105 subunit [K02580]
* Nfkbib (124966815): NF-kappa-B inhibitor beta [K02581]
* Pik3r2 (124968815): phosphatidylinositol 3-kinase regulatory subunit beta [K02649]
* Pik3r1 (124986648): phosphatidylinositol 3-kinase regulatory subunit alpha isoform X1 [K02649]
* Ripk1 (124989445): receptor-interacting serine/threonine-protein kinase 1-like [K02861; EC 2.7.11.1]
* Psmd2 (124992732): 26S proteasome regulatory subunit N1 [K03028]
* 124973164: 26S proteasome regulatory subunit N10 [K03029]
* 124975004: 26S proteasome regulatory subunit N10 [K03029]
* Psmd4 (124982161): 26S proteasome regulatory subunit N10 [K03029]
* Psmd14 (124980521): 26S proteasome non-ATPase regulatory subunit 14 [K03030]
* 124964751: 26S proteasome regulatory subunit N12 [K03031]
* Psmd8 (124966972): 26S proteasome regulatory subunit N12 [K03031]
* Psmd1 (124979673): 26S proteasome regulatory subunit N2 [K03032]
* Psmd3 (124980991): 26S proteasome regulatory subunit N3 [K03033]
* 124960430: 26S proteasome regulatory subunit N5 [K03035]
* Psmd12 (124980492): 26S proteasome regulatory subunit N5 [K03035]
* Psmd11 (124981390): 26S proteasome regulatory subunit N6 [K03036]
* Psmd6 (124968854): 26S proteasome regulatory subunit N7 [K03037]
* Psmd7 (124967565): 26S proteasome regulatory subunit N8 [K03038]
* Psmd13 (124958474): 26S proteasome regulatory subunit N9 [K03039]
* 124975937: 26S proteasome regulatory subunit T1 [K03061]
* Psmc2 (124991795): 26S proteasome regulatory subunit T1 [K03061]
* Psmc1 (124977836): 26S proteasome regulatory subunit T2 [K03062]
* Psmc4 (124966865): 26S proteasome regulatory subunit T3 [K03063]
* Psmc6 (124977927): 26S proteasome regulatory subunit T4 [K03064]
* 124994866: 26S proteasome regulatory subunit T5 [K03065]
* Psmc3 (124995331): 26S proteasome regulatory subunit T5 [K03065]
* Psmc5 (124979791): 26S proteasome regulatory subunit T6 [K03066]
* Tnf (124988890): tumor necrosis factor superfamily, member 2 [K03156]
* Cd40 (124978300): tumor necrosis factor receptor superfamily member 5-like isoform X1 [K03160]
* Tradd (124966312): tumor necrosis factor receptor type 1-associated DEATH domain protein [K03171]
* Traf2 (124964641): TNF receptor-associated factor 2 isoform X1 [K03173; EC 2.3.2.27]
* Traf3 (124976672): TNF receptor-associated factor 3 [K03174]
* Traf6 (124959952): TNF receptor-associated factor 6 [K03175; EC 2.3.2.27]
* Polk (124986876): DNA polymerase kappa-like isoform X1 [K03511; EC 2.7.7.7]
* Skp2 (124986905): S-phase kinase-associated protein 2 [K03875]
* 124961794: complement receptor type 2 [K04012]
* Myc (124965808): Myc proto-oncogene protein [K04377]
* Fas (124984583): tumor necrosis factor receptor superfamily member 6-like isoform X1 [K04390]
* Rac1 (124970154): ras-related C3 botulinum toxin substrate 1 isoform X1 [K04392]
* 124971456: ras-related C3 botulinum toxin substrate 1-like [K04392]
* Casp8 (124980441): caspase-8-like isoform X1 [K04398; EC 3.4.22.61]
* Casp9 (124966493): caspase-9-like [K04399; EC 3.4.22.62]
* Gadd45g (124965544): growth arrest and DNA damage-inducible protein GADD45 gamma [K04402]
* Gadd45b (124968653): growth arrest and DNA damage-inducible protein GADD45 beta isoform X1 [K04402]
* Gadd45a (124987492): growth arrest and DNA damage-inducible protein GADD45 alpha [K04402]
* Tab1 (124983359): TAK1-binding protein 1 [K04403]
* Tab2 (124988761): TAK1-binding protein 2 [K04404]
* Map3k7 (124988810): mitogen-activated protein kinase kinase kinase 7 isoform X1 [K04427; EC 2.7.11.25]
* Map2k4 (124980435): LOW QUALITY PROTEIN: dual specificity mitogen-activated protein kinase kinase 4-like [K04430; EC 2.7.12.2]
* Map2k7 (124968601): dual specificity mitogen-activated protein kinase kinase 7 isoform X1 [K04431; EC 2.7.12.2]
* Map2k3 (124980599): dual specificity mitogen-activated protein kinase kinase 3 [K04432; EC 2.7.12.2]
* Map2k6 (124981341): dual specificity mitogen-activated protein kinase kinase 6 isoform X1 [K04433; EC 2.7.12.2]
* Mapk8 (124984745): mitogen-activated protein kinase 8 isoform X1 [K04440; EC 2.7.11.24]
* Mapk9 (124986765): mitogen-activated protein kinase 9 isoform X1 [K04440; EC 2.7.11.24]
* Mapk10 (124994121): mitogen-activated protein kinase 10 isoform X1 [K04440; EC 2.7.11.24]
* 124978202: mitogen-activated protein kinase 14-like isoform X1 [K04441; EC 2.7.11.24]
* Mapk12 (124982485): mitogen-activated protein kinase 12 isoform X1 [K04441; EC 2.7.11.24]
* Mapk11 (124982486): LOW QUALITY PROTEIN: mitogen-activated protein kinase 11-like [K04441; EC 2.7.11.24]
* Mapk14 (124988515): mitogen-activated protein kinase 14 isoform X1 [K04441; EC 2.7.11.24]
* Mapk13 (124989076): mitogen-activated protein kinase 13 [K04441; EC 2.7.11.24]
* Fam228a (124963740): transcription factor AP-1 [K04448]
* Jun (124991717): transcription factor AP-1 [K04448]
* Tp53 (124980281): cellular tumor antigen p53 [K04451]
* Akt3 (124962260): LOW QUALITY PROTEIN: RAC-gamma serine/threonine-protein kinase-like [K04456; EC 2.7.11.1]
* Akt2 (124966582): RAC-beta serine/threonine-protein kinase [K04456; EC 2.7.11.1]
* Akt1 (124976076): RAC-alpha serine/threonine-protein kinase [K04456; EC 2.7.11.1]
* Map3k14 (124980247): mitogen-activated protein kinase kinase kinase 14 [K04466; EC 2.7.11.25]
* Chuk (124985256): inhibitor of nuclear factor kappa-B kinase subunit alpha isoform X1 [K04467; EC 2.7.11.10]
* Nfkb2 (124985379): nuclear factor of kappa light polypeptide gene enhancer in B-cells 2 [K04469]
* Ccnd1 (124958520): G1/S-specific cyclin-D1 [K04503]
* Stat3 (124978933): signal transducer and activator of transcription 3 [K04692]
* Irf9 (124976669): interferon regulatory factor 9 [K04693]
* Bid (124982226): BH3-interacting domain death agonist-like isoform X1 [K04726]
* Myd88 (124968831): myeloid differentiation primary response protein MyD88 [K04729]
* Irak1 (124972468): interleukin-1 receptor-associated kinase 1-like isoform X1 [K04730; EC 2.7.11.1]
* Irak4 (124983710): interleukin-1 receptor-associated kinase 4 isoform X1 [K04733; EC 2.7.11.1]
* Nfkbia (124978214): NF-kappa-B inhibitor alpha [K04734]
* Rela (124960546): transcription factor p65 [K04735]
* Ifnar1 (124992745): interferon alpha/beta receptor 1-like isoform X1 [K05130]
* Ifnar2 (124992613): interferon alpha/beta receptor 2-like isoform X1 [K05131]
* Il6 (124990183): interleukin 6 [K05405]
* Tbk1 (124983333): LOW QUALITY PROTEIN: serine/threonine-protein kinase TBK1-like [K05410; EC 2.7.11.10]
* Irf3 (124967322): interferon regulatory factor 3-like isoform X1 [K05411]
* 124964632: interferon alpha [K05414]
* 124964656: interferon alpha [K05414]
* 124964659: interferon alpha [K05414]
* 124964665: interferon alpha [K05414]
* 124964666: interferon alpha [K05414]
* 124964667: interferon alpha [K05414]
* 124964668: interferon alpha [K05414]
* 124964675: interferon alpha [K05414]
* 124964679: interferon alpha [K05414]
* 124964683: interferon alpha [K05414]
* 124964869: interferon alpha [K05414]
* 124963924: interferon beta [K05415]
* 124963958: interferon beta [K05415]
* 124964114: interferon beta [K05415]
* Ifnb1 (124964969): interferon beta [K05415]
* 124965019: interferon beta [K05415]
* Tap1 (124988990): antigen peptide transporter 1-like [K05653; EC 7.4.2.14]
* Tap2 (124988667): antigen peptide transporter 2-like [K05654; EC 7.4.2.14]
* Itgal (124970604): integrin alpha-L-like isoform X1 [K05718]
* Lyn (124985502): tyrosine-protein kinase Lyn isoform X1 [K05854; EC 2.7.10.2]
* Syk (124965691): tyrosine-protein kinase SYK isoform X1 [K05855; EC 2.7.10.2]
* Plcg2 (124966613): 1-phosphatidylinositol 4,5-bisphosphate phosphodiesterase gamma-2 [K05859; EC 3.1.4.11]
* Nfkbie (124988391): NF-kappa-B inhibitor epsilon [K05872]
* 124969264: LOW QUALITY PROTEIN: transcription factor HES-1-like [K06054]
* Snw1 (124976197): SNW domain-containing protein 1 [K06063]
* Ncor2 (124991947): nuclear receptor corepressor 2 isoform X1 [K06065]
* Cirsr (124979867): CBF1 interacting corepressor [K06066]
* Hdac1 (124960595): histone deacetylase 1 [K06067; EC 3.5.1.98]
* Hdac2 (124988795): histone deacetylase 2 [K06067; EC 3.5.1.98]
* Cd44 (124960186): CD44 antigen-like isoform X1 [K06256]
* 124958813: T-cell surface glycoprotein CD3 delta chain [K06450]
* 124959811: T-cell surface glycoprotein CD3 epsilon chain [K06451]
* 124958812: T-cell surface glycoprotein CD3 gamma chain [K06452]
* Cd247 (124961812): T-cell surface glycoprotein CD3 zeta chain-like isoform X1 [K06453]
* Cd19 (124969908): B-lymphocyte antigen CD19 [K06465]
* Fcer2 (124968793): low affinity immunoglobulin epsilon Fc receptor [K06468]
* Icam1 (124968554): intercellular adhesion molecule 1-like isoform X1 [K06490]
* Rb1 (124985088): retinoblastoma-associated protein isoform X1 [K06618]
* E2f3 (124988927): transcription factor E2F3 [K06620]
* Cdkn1b (124983239): cyclin-dependent kinase inhibitor 1B [K06624]
* Cdkn1a (124989493): cyclin-dependent kinase inhibitor 1A [K06625]
* Ccne1 (124967069): G1\/S-specific cyclin-E1 [K06626]
* Ccne2 (124977262): G1\/S-specific cyclin-E2 isoform X1 [K06626]
* Ccna1 (124985165): cyclin-A1 [K06627]
* Ccna2 (124994687): LOW QUALITY PROTEIN: cyclin-A2-like [K06627]
* 124971738: E3 ubiquitin-protein ligase Mdm2-like [K06643; EC 2.3.2.27]
* Mdm2 (124983594): E3 ubiquitin-protein ligase Mdm2 isoform X1 [K06643; EC 2.3.2.27]
* 124973604: 26S proteasome regulatory subunit N13 [K06691]
* Adrm1 (124976847): 26S proteasome regulatory subunit N13 [K06691]
* 124988087: putative HLA class I histocompatibility antigen, alpha chain H isoform X1 [K06751]
* 124988293: class I histocompatibility antigen, Gogo-B*0102 alpha chain-like isoform X1 [K06751]
* 124988294: class I histocompatibility antigen, Gogo-OKO alpha chain-like [K06751]
* 124988326: HLA class I histocompatibility antigen, alpha chain G-like isoform X1 [K06751]
* 124988327: class I histocompatibility antigen, Gogo-C*0203 alpha chain-like isoform X1 [K06751]
* 124988380: class I histocompatibility antigen, Gogo-B*0101 alpha chain-like [K06751]
* 124989788: patr class I histocompatibility antigen, A-126 alpha chain-like isoform X1 [K06751]
* 124988626: HLA class II histocompatibility antigen, DRB1 beta chain-like [K06752]
* 124988659: mamu class II histocompatibility antigen, DR alpha chain-like [K06752]
* 124988700: HLA class II histocompatibility antigen, DO alpha chain-like [K06752]
* 124988738: HLA class II histocompatibility antigen, DP alpha 1 chain-like [K06752]
* 124988813: HLA class II histocompatibility antigen, DQ beta 1 chain-like [K06752]
* 124988856: HLA class II histocompatibility antigen, DM beta chain-like [K06752]
* 124988891: HLA class II histocompatibility antigen, DM alpha chain [K06752]
* 124988896: HLA class II histocompatibility antigen, DO beta chain-like [K06752]
* 124988919: HLA class II histocompatibility antigen, DQ alpha 2 chain-like [K06752]
* 124988998: HLA class II histocompatibility antigen, DQ alpha 1 chain-like [K06752]
* 124989317: HLA class II histocompatibility antigen, DP beta 1 chain-like [K06752]
* 124989318: HLA class II histocompatibility antigen, DQ beta 1 chain-like [K06752]
* 124989319: HLA class II histocompatibility antigen, DRB1 beta chain-like [K06752]
* 124974743: uncharacterized protein LOC124974743 [K06856]
* Ikbkb (124983354): inhibitor of nuclear factor kappa-B kinase subunit beta isoform X1 [K07209; EC 2.7.11.10]
* Ikbkg (124971778): inhibitor of nuclear factor kappa-B kinase subunit gamma [K07210]
* Ikbke (124962122): inhibitor of nuclear factor kappa-B kinase subunit epsilon isoform X1 [K07211; EC 2.7.11.10]
* Btk (124971859): tyrosine-protein kinase BTK [K07370; EC 2.7.10.2]
* Blnk (124985326): B-cell linker protein [K07371]
* Vim (124962020): vimentin [K07606]
* B2m (124977677): beta-2-microglobulin-like [K08055]
* Pdia3 (124976848): protein disulfide-isomerase A3 [K08056; EC 5.3.4.1]
* 124980447: LOW QUALITY PROTEIN: protein disulfide-isomerase A3-like [K08056; EC 5.3.4.1]
* 124963061: calreticulin-like [K08057]
* Calr (124969172): calreticulin [K08057]
* Tapbp (124988875): TAP binding protein (tapasin) [K08058]
* 124961943: cytochrome c [K08738]
* 124962143: cytochrome c [K08738]
* 124962144: cytochrome c [K08738]
* 124962145: cytochrome c [K08738]
* 124962146: cytochrome c [K08738]
* 124965714: cytochrome c [K08738]
* 124970186: cytochrome c [K08738]
* 124979232: cytochrome c [K08738]
* 124980035: cytochrome c [K08738]
* 124991556: cytochrome c [K08738]
* 124991711: cytochrome c [K08738]
* 124994683: cytochrome c [K08738]
* Relb (124966996): transcription factor RelB [K09253]
* Runx3 (124965285): runt-related transcription factor 3 [K09279]
* E2f2 (124990231): transcription factor E2F2 [K09389]
* Irf7 (124958721): interferon regulatory factor 7 [K09447]
* Traf5 (124961041): TNF receptor-associated factor 5 isoform X1 [K09849]
* Ddb2 (124960240): DNA damage-binding protein 2 [K10140]
* Ccnd2 (124982598): G1/S-specific cyclin-D2 [K10151]
* Ccnd3 (124988186): G1/S-specific cyclin-D3 [K10152]
* Tlr2 (124994917): toll-like receptor 2 [K10159]
* Nedd4 (124976957): E3 ubiquitin-protein ligase NEDD4 isoform X1 [K10591; EC 2.3.2.26]
* Sem1 (124983588): 26S proteasome complex subunit SEM1 [K10881]
* Jak1 (124977081): tyrosine-protein kinase JAK1 [K11217; EC 2.7.10.2]
* Jak3 (124968673): LOW QUALITY PROTEIN: tyrosine-protein kinase JAK3-like [K11218; EC 2.7.10.2]
* Tyk2 (124968696): non-receptor tyrosine-protein kinase TYK2-like isoform X1 [K11219; EC 2.7.10.2]
* Stat1 (124979200): signal transducer and activator of transcription 1 [K11220]
* Stat2 (124983364): signal transducer and activator of transcription 2 [K11221]
* Sin3a (124977313): paired amphipathic helix protein Sin3a [K11644]
* Usp7 (124970245): ubiquitin carboxyl-terminal hydrolase 7 isoform X1 [K11838; EC 3.4.19.12]
* Tnfaip3 (124989127): tumor necrosis factor alpha-induced protein 3 isoform X1 [K11859; EC 3.4.19.12]
* Isg15 (124975991): ubiquitin-like protein ISG15 [K12159]
* Rigi (124964894): antiviral innate immune response receptor RIG-I-like [K12646; EC 5.6.2.6]
* Mavs (124976774): mitochondrial antiviral-signaling protein [K12648]
* Cxcl10 (124994809): C-X-C motif chemokine 10 [K12671]
* 124974602: bcl-2 homologous antagonist/killer-like [K14021]
* 124988289: bcl-2 homologous antagonist/killer-like [K14021]
* Bak1 (124988679): bcl-2 homologous antagonist/killer [K14021]
* 124991784: 2'-5'-oligoadenylate synthase 1-like [K14216; EC 2.7.7.84]
* Eif2ak2 (124963590): interferon-induced, double-stranded RNA-activated protein kinase-like isoform X1 [K16195; EC 2.7.11.1]
* E2f1 (124977154): transcription factor E2F1 [K17454]
* Sap30 (124981881): histone deacetylase complex subunit SAP30 [K19202]
* Sap30l (124986948): histone deacetylase complex subunit SAP30L isoform X1 [K19202]
* Tapbpl (124984002): tapasin-related protein [K28445]

The pathway described above: Epstein-Barr virus infection - Sciurus carolinensis (gray squirrel)
KEGG pathway ncar05169
Class: Human Diseases > Infectious disease: viral
